Organism: Carica papaya
Source: MapMan bin assignment (PLAZA 5.0)

Factor (1):
Cpa.g.sc70.40

DsDNA helicase (1):
Cpa.g.sc26.168

MapMan bin: DNA damage response > interstrand crosslink (ICL) repair
Identifier: 14.8
Parent bin: DNA damage response
Child terms with annotated genes: DNA damage response > interstrand crosslink (ICL) repair > repair factor (SNM) (1); DNA damage response > interstrand crosslink (ICL) repair > dsDNA helicase (FANCJ) (1)
